L-lysine biosynthesis via DAP pathway in Deminuibacter soli

Class: Amino-acid biosynthesis. Proteins placed by automatic annotation (unreviewed entries).

Sub-pathway: (S)-tetrahydrodipicolinate from L-aspartate
Step 1 of 4: aspartate kinase (EC 2.7.2.4). Genes: DXN05_07640 (A0A3E1NL63), DXN05_09205 (A0A3E1NM05)
  L-aspartate + ATP = 4-phospho-L-aspartate + ADP [RHEA:23776]
Step 1 of 4: aspartate kinase (EC 2.7.2.4); homoserine dehydrogenase (EC 1.1.1.3). Genes: DXN05_12470 (A0A3E1NHU8)
  L-aspartate + ATP = 4-phospho-L-aspartate + ADP [RHEA:23776]
  L-homoserine + NAD(+) = L-aspartate 4-semialdehyde + NADH + H(+) [RHEA:15757]
  L-homoserine + NADP(+) = L-aspartate 4-semialdehyde + NADPH + H(+) [RHEA:15761]
Step 2 of 4: aspartate-semialdehyde dehydrogenase (EC 1.2.1.11). Genes: asd (DXN05_02865, A0A3E1NQ37)
  L-aspartate 4-semialdehyde + phosphate + NADP(+) = 4-phospho-L-aspartate + NADPH + H(+) [RHEA:24284]
Step 3 of 4: 4-hydroxy-tetrahydrodipicolinate synthase (EC 4.3.3.7). Genes: dapA (DXN05_20675, A0A3E1NEC6)
  L-aspartate 4-semialdehyde + pyruvate = (2S,4S)-4-hydroxy-2,3,4,5-tetrahydrodipicolinate + H2O + H(+) [RHEA:34171]

Sub-pathway: DL-2,6-diaminopimelate from LL-2,6-diaminopimelate
Step 1 of 1: diaminopimelate epimerase (EC 5.1.1.7). Genes: dapF (DXN05_22910, A0A3E1ND97)
  (2S,6S)-2,6-diaminopimelate = meso-2,6-diaminopimelate [RHEA:15393]

Sub-pathway: L-lysine from DL-2,6-diaminopimelate
Step 1 of 1: diaminopimelate decarboxylase (EC 4.1.1.20). Genes: lysA (DXN05_00555, A0A3E1NNK3)
  meso-2,6-diaminopimelate + H(+) = L-lysine + CO2 [RHEA:15101]
